A KEGG organism pathway
Organism: Calonectris borealis (Cory's shearwater) (Eukaryotes > Animals > Birds > other Neoaves)
The steps and any description are KEGG's general ones. This genome's genes are matched to them by orthology.
Only part of this genome's gene assignments is listed here.

Reactions:
- cis-Aconitate => Itaconate. cis-Aconitate <=> Itaconate + CO2 (R02243, EC 4.1.1.6). Catalysed by aconitate decarboxylase: ACOD1 (142076602), 142087527.
- (3S)-Citramalyl-CoA <=> Pyruvate. (3S)-Citramalyl-CoA <=> Acetyl-CoA + Pyruvate (R00237, EC 4.1.3.25). Catalysed by (S)-citramalyl-CoA lyase: CLYBL (142075871).

This pathway is C5-Branched dibasic acid metabolism - Calonectris borealis (Cory's shearwater).
KEGG pathway cbor00660
Class: Metabolism > Carbohydrate metabolism
